Pathway: Sphingolipid metabolism - Nicrophorus vespilloides (burying beetle)
KEGG pathway nvl00600
Organism: Nicrophorus vespilloides (burying beetle) (Eukaryotes > Animals > Insects > Coleoptera)
Genes are placed on KEGG's reference pathway by orthology. The organism may not use every step.
Class: Metabolism > Lipid metabolism

Sphingosine biosynthesis (module M00099, complete in this genome):
Step 1: Palmitoyl-CoA => 3-Dehydrosphinganine. Palmitoyl-CoA + L-Serine <=> 3-Dehydrosphinganine + CoA + CO2 (R01281, EC 2.3.1.50). Catalysed by serine palmitoyltransferase: Spt-I (108559221), 108559425.
Step 2: 3-Dehydrosphinganine => Sphinganine. Sphinganine + NADP+ <=> 3-Dehydrosphinganine + NADPH + H+ (R02978, EC 1.1.1.102). Catalysed by 3-dehydrosphinganine reductase: 108562360.
Step 3: Sphinganine => Dihydroceramide. Acyl-CoA + Sphinganine <=> CoA + Dihydroceramide (R06517, EC 2.3.1.291). Catalysed by sphingoid base N-palmitoyltransferase: 108563163.
Step 4: Dihydroceramide => N-Acylsphingosine. Dihydroceramide + 2 Ferrocytochrome b5 + Oxygen + 2 H+ <=> N-Acylsphingosine + 2 Ferricytochrome b5 + 2 H2O (R06519, EC 1.14.19.17). Catalysed by sphingolipid 4-desaturase/C4-monooxygenase: ifc (108569904).
Step 5: N-Acylsphingosine => Sphingosine. N-Acylsphingosine + H2O <=> Fatty acid + Sphingosine (R01494, EC 3.5.1.23). Catalysed by alkaline ceramidase: 108560023, 108564868; neutral ceramidase: 108565492.

Further reactions:
* Dihydroceramide => Sphinganine. Dihydroceramide + H2O <=> Fatty acid + Sphinganine (R06518, EC 3.5.1.23). Catalysed by neutral ceramidase: 108565492.
* Phytoceramide => Phytosphingosine. Phytoceramide + H2O <=> Fatty acid + Phytosphingosine (R06528, EC 3.5.1.23). Catalysed by neutral ceramidase: 108565492.
* N-Acylsphingosine <=> Sphingomyelin. N-Acylsphingosine + Phosphatidylcholine <=> Sphingomyelin + 1,2-Diacyl-sn-glycerol (R08969, EC 2.7.8.27). Catalysed by sphingomyelin synthase / ceramide phosphoethanolamine synthase / phosphatidylethanolamine phospholipase C: 108559553.
* N-Acylsphingosine => Ceramide phosphoethanolamine. Phosphatidylethanolamine + N-Acylsphingosine <=> Ceramide phosphoethanolamine + 1,2-Diacyl-sn-glycerol (R13541, EC 2.7.8.48). Catalysed by sphingomyelin synthase / ceramide phosphoethanolamine synthase / phosphatidylethanolamine phospholipase C: 108559553.
* Sphingosine => N-Acylsphingosine. Acyl-CoA + Sphingosine <=> CoA + N-Acylsphingosine (R01496, EC 2.3.1.291). Catalysed by sphingoid base N-palmitoyltransferase: 108563163.

Modules complete in this genome:
* Sphingosine biosynthesis (M00099)
* Sphingosine degradation (M00100)
* Ceramide biosynthesis (M00094)
